D-glycero-D-manno-heptose 7-phosphate biosynthesis in Halomonas huangheensis

Class: Carbohydrate biosynthesis. Proteins placed by automatic annotation (unreviewed entries).

Sub-pathway: D-glycero-alpha-D-manno-heptose 7-phosphate and D-glycero-beta-D-manno-heptose 7-phosphate from sedoheptulose 7-phosphate
Step 1 of 1: D-sedoheptulose-7-phosphate isomerase (EC 5.3.1.28). Genes: gmhA (BJB45_06075, W1N549)
  2 D-sedoheptulose 7-phosphate = D-glycero-alpha-D-manno-heptose 7-phosphate + D-glycero-beta-D-manno-heptose 7-phosphate [RHEA:27489]
